Organism: Aurantimonas aggregata. Proteins placed by automatic annotation (unreviewed entries).

Sub-pathway: AMP from ADP
Step 1 of 1: adenylate kinase (EC 2.7.4.3). Genes: adk (GTW51_15055, A0A6L9MJV9)
  AMP + ATP = 2 ADP [RHEA:12973]

Sub-pathway: AMP from adenine
Step 1 of 1: adenine phosphoribosyltransferase (EC 2.4.2.7). Genes: apt (GTW51_02920, A0A6L9MDD7)
  AMP + diphosphate = 5-phospho-alpha-D-ribose 1-diphosphate + adenine [RHEA:16609]

Pathway: AMP biosynthesis via salvage pathway (purine metabolism) in Aurantimonas aggregata.
